2699836.3 (emmamglass/ProbioticsAndWomensHealth): Lysine biosynthesis
Organism: Staphylococcus roterodami
10 reactions and 17 genes.
The model file names no subsystems; reactions are grouped by the subsystem or pathway that their identifiers have in BiGG, VMH, KEGG or MetaCyc, so a group may be only a fragment of its pathway.
Identifiers like suh:SAMSHR1132_08980 are KEGG genes, often of other species, which seem to stand in for this genome's matching genes.

- N-acetyl-LL-2,6-diaminopimelate + 2-Oxoglutarate <=> L-2-Acetamido-6-oxopimelate + L-Glutamate in the cytosol. Acetyl-L,L-diaminopimelate aminotransferase (EC 2.6.1.-), encoded by suh:SAMSHR1132_08980.
- 2-Oxoglutarate + L-2-Aminoadipate <=> 2-Oxoadipate + L-Glutamate in the cytosol. 2-Aminoadipic Aminotransferase (EC 2.6.1.39), encoded by ctm:Cabther_A1999 or dfg:B0537_08985 or cazo:G3A45_01270.
- H2O + Acetyl-CoA + tetrahydrodipicolinate <=> L-2-Acetamido-6-oxopimelate + CoA in the cytosol. Acetyl-CoA:L-2,3,4,5-tetrahydrodipicolinate N2-acetyltransferase (EC 2.3.1.89), encoded by sau:SA1229.
- meso-2,6-Diaminopimelate + H+ => CO2 + L-Lysine in the cytosol. DAP-decarboxylase (EC 4.1.1.20), encoded by suj:SAA6159_01266 or kor:AWR26_22145.
- tetrahydrodipicolinate + NAD <=> Dihydrodipicolinate + NADH + H+ in the cytosol. (S)-2,3,4,5-tetrahydropyridine-2,6-dicarboxylate:NAD(P)+ oxidoreductase (EC 1.3.1.26), encoded by sauc:CA347_1331.
- NADP + tetrahydrodipicolinate <=> NADPH + H+ + Dihydrodipicolinate in the cytosol. (S)-2,3,4,5-tetrahydropyridine-2,6-dicarboxylate:NAD(P)+ oxidoreductase (EC 1.3.1.26), encoded by sauc:CA347_1331.
- N-Succinyl-L-2,6-diaminopimelate + H2O <=> LL-2,6-Diaminopimelate + Succinate in the cytosol. N-Succinyl-LL-2,6-diaminoheptanedioate amidohydrolase (EC 3.5.1.18), encoded by cml:BN424_3161 or suh:SAMSHR1132_16010 or suj:SAA6159_01941.
- N-acetyl-LL-2,6-diaminopimelate + H2O <=> LL-2,6-Diaminopimelate + Acetate in the cytosol. N6-Acetyl-LL-2,6-diaminoheptanedioate amidohydrolase (EC 3.5.1.47), encoded by roc:HF520_15070.
- UDP-N-acetylmuramoyl-L-alanyl-D-gamma-glutamyl-meso-2-6-diaminopimelate + ATP + Ala-Ala <=> ADP + Phosphate + H+ + UDP-N-acetylmuramoyl-L-alanyl-D-glutamyl-6-carboxy-L-lysyl-D-alanyl- D-alanine in the cytosol. UDP-N-acetylmuramoyl-L-alanyl-D-glutamyl-meso-2,6-diaminopimeloyl-D-alanyl-D-alanine synthetase (EC 6.3.2.10, 6.3.2.15), encoded by halk:CUU95_12670 or slac:SKTS_14590 or hmo:HM1_1592 or suh:SAMSHR1132_19060.
- C-terminal L-glutamo group(2-) + ATP + L-2-Aminoadipate <=> C-terminal-L-glutamyl-gamma-L-alpha-aminoadipate(3-) + ADP + Phosphate + H+ in the cytosol. LysW:L-2-aminoadipate ligase (ADP-forming) (EC 6.3.2.-, 6.3.2.43), encoded by sauc:CA347_99.

Genes: suh:SAMSHR1132_08980, suj:SAA6159_01266, kor:AWR26_22145, sauc:CA347_1331, cml:BN424_3161, suh:SAMSHR1132_16010, suj:SAA6159_01941, sau:SA1229, halk:CUU95_12670, slac:SKTS_14590, hmo:HM1_1592, suh:SAMSHR1132_19060, ctm:Cabther_A1999, dfg:B0537_08985, cazo:G3A45_01270, sauc:CA347_99, roc:HF520_15070